Organism: Homo sapiens
Evidence: text mining, prediction, high-throughput screens or automatic expansion of pathway diagrams; not curated as such by hand

Text-mined or predicted regulation:
Transcription factors without a cited paper, each regulates transcription of [this gene product]: CEBPA, CTCF, E2F1, EGR1, ESR1, FOS, FOXA1, GATA2, MITF, SPI1, STAT1, TAL1, TFAP2C, ZNF263 [PAZAR, DoRothEA confidence D]; HNF4A [HOCOMOCO, PAZAR, DoRothEA confidence C]

Target: DNAH3
Identifier: Q8TD57
Protein name: Dynein axonemal heavy chain 3